# SNARE interactions in vesicular transport - Geotrypetes seraphini (Gaboon caecilian)
KEGG pathway gsh04130
Organism: Geotrypetes seraphini (Gaboon caecilian) (Eukaryotes > Animals > Amphibians > Gymnophiona)
Derived from the reference map by orthology, which does not show that the pathway is active here.
Class: Genetic Information Processing > Folding, sorting and degradation

[Interactions and regulation (reference wiring, genes placed by orthology)]
* VAMP1/VAMP2/VAMP3 activates the complex of SNAP23 + STX1A group (STX1A, STX3, STX1B, STX2, STX4, 117361508 [STX1B_2_3]).
* VAMP4 activates the complex of SNAP23 + STX1A group.
* VAMP4 activates the complex of STX16 + STX6 + VTI1A/VTI1B.
* YKT6 activates the complex of VTI1A/VTI1B + STX8 + STX7.
* BET1L/BET1 activates the complex of SEC22B/117346027 [SEC22] + GOSR2 + STX5.
* SEC22B/117346027 [SEC22] activates the complex of BNIP1 + USE1 + STX18.

[Genes]
* STX1A (117348949): syntaxin-1A [K04560]
* STX3 (117348615): syntaxin-3 isoform X6 [K08486]
* STX1B (117360371): syntaxin-1B [K08486]
* 117361508: syntaxin-1B-like [K08486]
* STX2 (117365697): syntaxin-2 isoform X1 [K08486]
* STX11 (117356329): syntaxin-11 [K08487]
* STX19 (117358811): syntaxin-19 [K08487]
* STX7 (117357083): syntaxin-7 [K08488]
* STX16 (117368831): syntaxin-16 isoform X1 [K08489]
* STX5 (117365267): syntaxin-5 [K08490]
* STX17 (117353566): syntaxin-17 [K08491]
* STX18 (117362643): syntaxin-18 isoform X1 [K08492]
* VTI1A (117359129): vesicle transport through interaction with t-SNAREs homolog 1A isoform X1 [K08493]
* VTI1B (117363786): vesicle transport through interaction with t-SNAREs homolog 1B isoform X1 [K08493]
* GOSR1 (117349014): Golgi SNAP receptor complex member 1 isoform X1 [K08495]
* GOSR2 (117347815): Golgi SNAP receptor complex member 2 isoform X1 [K08496]
* BNIP1 (117351900): vesicle transport protein SEC20 isoform X1 [K08497]
* STX6 (117346720): syntaxin-6 [K08498]
* STX8 (117368358): syntaxin-8 isoform X1 [K08501]
* BET1L (117352320): BET1-like protein isoform X1 [K08504]
* BET1 (117354146): BET1 homolog [K08504]
* USE1 (117366118): vesicle transport protein USE1 [K08507]
* SNAP23 (117363623): synaptosomal-associated protein 23 [K08508]
* SNAP29 (117365783): synaptosomal-associated protein 29 [K08509]
* VAMP8 (117362624): vesicle-associated membrane protein 8 [K08512]
* VAMP4 (117367980): vesicle-associated membrane protein 4 [K08513]
* VAMP7 (117361090): vesicle-associated membrane protein 7 [K08515]
* YKT6 (117362230): synaptobrevin homolog YKT6 [K08516]
* 117346027: vesicle-trafficking protein SEC22b-B-like [K08517]
* SEC22B (117346377): vesicle-trafficking protein SEC22b isoform X1 [K08517]
* STX4 (117360468): syntaxin-4 [K13502]
* VAMP1 (117349978): vesicle-associated membrane protein 1 isoform X1 [K13504]
* VAMP2 (117350390): vesicle-associated membrane protein 2 isoform X1 [K13504]
* VAMP3 (117349093): vesicle-associated membrane protein 3 [K13505]
